L-isoleucine biosynthesis in Segatella oris C735

Class: Amino-acid biosynthesis. Proteins placed by automatic annotation (unreviewed entries).

Sub-pathway: 2-oxobutanoate from L-threonine
Step 1 of 1: L-serine ammonia-lyase (EC 4.3.1.17). Genes: HMPREF0665_02112 (D7NEY1)
  L-serine = pyruvate + NH4(+) [RHEA:19169]

Sub-pathway: L-isoleucine from 2-oxobutanoate
Step 1 of 4: acetolactate synthase (EC 2.2.1.6). Genes: HMPREF0665_02004 (D7NEM4), HMPREF0665_02005 (D7NEM5)
  2 pyruvate + H(+) = (2S)-2-acetolactate + CO2 [RHEA:25249]
Step 3 of 4: dihydroxy-acid dehydratase (EC 4.2.1.9). Genes: ilvD (HMPREF0665_02003, D7NEM3)
  (2R,3R)-2,3-dihydroxy-3-methylpentanoate = (S)-3-methyl-2-oxopentanoate + H2O [RHEA:27694]
  (2R)-2,3-dihydroxy-3-methylbutanoate = 3-methyl-2-oxobutanoate + H2O [RHEA:24809]
Step 4 of 4: branched-chain-amino-acid transaminase (EC 2.6.1.42). Genes: HMPREF0665_01015 (D7NBV5)
  L-valine + 2-oxoglutarate = 3-methyl-2-oxobutanoate + L-glutamate [RHEA:24813]
  L-leucine + 2-oxoglutarate = 4-methyl-2-oxopentanoate + L-glutamate [RHEA:18321]
  L-isoleucine + 2-oxoglutarate = (S)-3-methyl-2-oxopentanoate + L-glutamate [RHEA:24801]

Not placed at a step:
Other members. Genes: HMPREF0665_02007 (D7NEM7)
